Coenzyme A biosynthesis in Shouchella lehensis G1

Class: Cofactor biosynthesis. Proteins placed by automatic annotation (unreviewed entries).

Sub-pathway: CoA from (R)-pantothenate
Step 1 of 5: pantothenate kinase (EC 2.7.1.33). Genes: coaA (BleG1_2535, A0A060LY62), coaX (BleG1_4094, A0A060M7U5)
  (R)-pantothenate + ATP = (R)-4'-phosphopantothenate + ADP + H(+) [RHEA:16373]
Step 3 of 5: phosphopantothenoylcysteine decarboxylase (EC 4.1.1.36); phosphopantothenate--cysteine ligase (CTP) (EC 6.3.2.5). Genes: coaBC (BleG1_2307, A0A060LYN4)
  N-[(R)-4-phosphopantothenoyl]-L-cysteine + H(+) = (R)-4'-phosphopantetheine + CO2 [RHEA:16793]
  (R)-4'-phosphopantothenate + L-cysteine + CTP = N-[(R)-4-phosphopantothenoyl]-L-cysteine + CMP + diphosphate + H(+) [RHEA:19397]
Step 4 of 5: pantetheine-phosphate adenylyltransferase (EC 2.7.7.3). Genes: coaD (BleG1_2360, A0A060M319)
  (R)-4'-phosphopantetheine + ATP + H(+) = 3'-dephospho-CoA + diphosphate [RHEA:19801]
Step 5 of 5: dephospho-CoA kinase (EC 2.7.1.24). Genes: coaE (BleG1_2699, A0A060M586)
  3'-dephospho-CoA + ATP = ADP + CoA + H(+) [RHEA:18245]
